Organism: Marchantia polymorpha
Source: MapMan bin assignment (MapMan store resource 538)

IMP inner mitochondrial membrane signal peptidase heterodimer (2):
mapoly0002s0138 mapoly0053s0064

MPP mitochondrial signal peptidase heterodimer (2):
mapoly0009s0206, mapoly0028s0022

Preprotein processing peptidase (2):
mapoly0027s0075, mapoly0025s0122

Mitochondrial intermediate peptidase (1):
mapoly0001s0567

Preprotein processing peptidase (1):
mapoly0024s0105

Peptid degrading peptidase (3):
mapoly0138s0034 mapoly0138s0037 mapoly0813s0001

MapMan bin: Protein modification > targeting peptide maturation > mitochondrion
Identifier: 18.11.2
Parent bin: Protein modification > targeting peptide maturation
Child terms with annotated genes: Protein modification > targeting peptide maturation > mitochondrion > IMP inner mitochondrial membrane signal peptidase heterodimer (2); Protein modification > targeting peptide maturation > mitochondrion > MPP mitochondrial signal peptidase heterodimer (2); Protein modification > targeting peptide maturation > mitochondrion > preprotein processing peptidase (ICP55) (2); Protein modification > targeting peptide maturation > mitochondrion > mitochondrial intermediate peptidase (OCT1/MIP) (1); Protein modification > targeting peptide maturation > mitochondrion > preprotein processing peptidase (ATP23) (1); Protein modification > targeting peptide maturation > mitochondrion > targeting peptid degrading peptidase (PreP) (3)
